Organism: Pseudarthrobacter psychrotolerans. Proteins placed by automatic annotation (unreviewed entries).

Sub-pathway: UMP from uracil
Step 1 of 1: uracil phosphoribosyltransferase (EC 2.4.2.9). Genes: upp (GU243_19760, A0A6P1NT62)
  UMP + diphosphate = 5-phospho-alpha-D-ribose 1-diphosphate + uracil [RHEA:13017]

Pathway: UMP biosynthesis via salvage pathway (pyrimidine metabolism) in Pseudarthrobacter psychrotolerans.
